MapMan bin: Photosynthesis > photophosphorylation > linear electron flow > ferredoxin-NADP reductase (FNR) activity
Species: Oryza sativa ssp. japonica
Database: MapMan bin assignment (PLAZA 5.0)
Identifier: 1.1.5.2
Parent bin: Photosynthesis > photophosphorylation > linear electron flow
Child terms with annotated genes: Photosynthesis > photophosphorylation > linear electron flow > ferredoxin-NADP reductase (FNR) activity > ferredoxin-NADP oxidoreductase (2); Photosynthesis > photophosphorylation > linear electron flow > ferredoxin-NADP reductase (FNR) activity > FNR membrane-tethering (2); Photosynthesis > photophosphorylation > linear electron flow > ferredoxin-NADP reductase (FNR) activity > FNR-regulatory protein (LIR1) (1)

Photosynthesis > photophosphorylation > linear electron flow > ferredoxin-NADP reductase (FNR) activity > ferredoxin-NADP oxidoreductase (2):
LFNR1, LOC4328000

Photosynthesis > photophosphorylation > linear electron flow > ferredoxin-NADP reductase (FNR) activity > FNR membrane-tethering (2):
LOC4328925, LOC4347935

Photosynthesis > photophosphorylation > linear electron flow > ferredoxin-NADP reductase (FNR) activity > FNR-regulatory protein (LIR1) (1):
LOC4326442
